One subsystem of EMBL GEMs Aliifodinibius roseus DSM 21986, a genome-scale metabolic model of Aliifodinibius roseus DSM 21986: 4 reactions and 5 genes.
The model file names no subsystems; reactions are grouped by the subsystem or pathway that their identifiers have in BiGG, VMH, KEGG or MetaCyc, so a group may be only a fragment of its pathway.

- Dihydroxyacetone phosphate => Methylglyoxal + Phosphate in the cytosol. Methylglyoxal synthase (EC 4.2.3.3), encoded by WP_073059938.1 (can also be spontaneous).
- H+ + Methylglyoxal + NADPH => Acetol + NADP+ in the cytosol. Aldose reductase (methylglyoxal) (EC 1.1.1.-), encoded by WP_073059013.1 or WP_073061230.1.
- Reduced glutathione + Methylglyoxal => (R)-S-Lactoylglutathione in the cytosol. Lactoylglutathione lyase (EC 4.4.1.5), encoded by WP_073060775.1.
- H2O + (R)-S-Lactoylglutathione => Reduced glutathione + H+ + D-Lactate in the cytosol. Hydroxyacylglutathione hydrolase (EC 3.1.2.6), encoded by WP_073059078.1.

Genes: WP_073059013.1, WP_073061230.1, WP_073059078.1, WP_073060775.1, WP_073059938.1

Subsystem: Methylglyoxal Metabolism